# Sulfur metabolism - Paracoccus zhejiangensis
KEGG pathway pzh00920
Organism: Paracoccus zhejiangensis (Prokaryotes > Bacteria > Alphaproteobacteria > Paracoccus)
Genes are placed on KEGG's reference pathway by orthology. The organism may not use every step.
Class: Metabolism > Energy metabolism

[Cysteine biosynthesis, serine => cysteine (module M00021, complete in this genome)]
Step 1: L-Serine => O-Acetyl-L-serine. L-Serine + Acetyl-CoA <=> O-Acetyl-L-serine + CoA (R00586, EC 2.3.1.30). Catalysed by serine O-acetyltransferase: cysE (CX676_02365).
Step 2: O-Acetyl-L-serine + Hydrogen sulfide => L-Cysteine. O-Acetyl-L-serine + Hydrogen sulfide <=> L-Cysteine + Acetate (R00897, EC 2.5.1.47). Catalysed by cysteine synthase: CX676_05830.

[Assimilatory sulfate reduction, sulfate => H2S (module M00176, partly present)]
Step 1: Sulfate <=> Adenylyl sulfate. ATP + Sulfate <=> Diphosphate + Adenylyl sulfate (R00529, EC 2.7.7.4). Catalysed by sulfate adenylyltransferase: CX676_02015.
Step 2: Adenylyl sulfate => 3'-Phosphoadenylyl sulfate. Reaction R00509. No gene is listed for this step.
Step 3: 3'-Phosphoadenylyl sulfate => Sulfite. Thioredoxin + 3'-Phosphoadenylyl sulfate <=> Thioredoxin disulfide + Sulfite + Adenosine 3',5'-bisphosphate (R02021, EC 1.8.4.8). Catalysed by phosphoadenosine phosphosulfate reductase: CX676_09190.
Step 4: Sulfite <=> Hydrogen sulfide. Hydrogen sulfide + 3 NADP+ + 3 H2O <=> Sulfite + 3 NADPH + 3 H+ (R00858, EC 1.8.1.2). Catalysed by sulfite reductase (NADPH) flavoprotein alpha-component: CX676_16440; sulfite reductase (NADPH) hemoprotein beta-component: CX676_09185.

[Dimethylsulfoniopropionate (DMSP) degradation, demethylation pathway, DMSP => methanethiol (module M00990, partly present)]
Step 1: S,S-Dimethyl-beta-propiothetin => 3-(Methylthio)propanoate. Reaction R10333. No gene is listed for this step.
Step 2: 3-(Methylthio)propanoate => 3-(Methylthio)propanoyl-CoA. ATP + 3-(Methylthio)propanoate + CoA <=> AMP + Diphosphate + 3-(Methylthio)propanoyl-CoA (R10820, EC 6.2.1.44). Catalysed by 3-(methylthio)propionyl---CoA ligase: CX676_02710, CX676_03530.
Step 3: 3-(Methylthio)propanoyl-CoA => 3-(Methylthio)acryloyl-CoA. 3-(Methylthio)propanoyl-CoA + Acceptor <=> 3-(Methylthio)acryloyl-CoA + Reduced acceptor (R11130, EC 1.3.99.41). Catalysed by 3-(methylsulfanyl)propanoyl-CoA dehydrogenase: CX676_09710, CX676_12210.
Step 4: 3-(Methylthio)acryloyl-CoA => Methanethiol + Acetaldehyde. 3-(Methylthio)acryloyl-CoA + 2 H2O <=> Acetaldehyde + Methanethiol + CoA + CO2 (R10936, EC 4.2.1.155). Catalysed by (methylthio)acryloyl-CoA hydratase: CX676_15280.

[Further reactions]
* Thiosulfate => Sulfate. Thiosulfate + 5 H2O + 8 Ferricytochrome c <=> 2 Sulfate + 8 Ferrocytochrome c + 10 H+ (R10151). Catalysed by sulfur-oxidizing protein SoxY: CX676_13530, CX676_18505; sulfur-oxidizing protein SoxZ: soxZ (CX676_18510).
* Hydrogen sulfide => Sulfur. Hydrogen sulfide + 2 Ferricytochrome c <=> Sulfur + 2 Ferrocytochrome c + 2 H+ (R09499, EC 1.8.2.3). Catalysed by sulfide dehydrogenase [flavocytochrome c] flavoprotein chain: CX676_04050.
* 3'-Phosphoadenylyl sulfate => Adenylyl sulfate. 3'-Phosphoadenylyl sulfate + H2O <=> Adenylyl sulfate + Orthophosphate (R00508, EC 3.1.3.7). Catalysed by 3'(2'), 5'-bisphosphate nucleotidase: cysQ (CX676_15220).
* O-Succinyl-L-homoserine + Hydrogen sulfide => Succinate + L-Homocysteine. O-Succinyl-L-homoserine + Hydrogen sulfide <=> L-Homocysteine + Succinate (R01288, EC 2.5.1.-). Catalysed by O-succinylhomoserine sulfhydrylase: metZ (CX676_00080).
* Thiosulfate => Sulfite. Thiosulfate + Cyanide ion <=> Sulfite + Thiocyanate (R01931, EC 2.8.1.1). Catalysed by thiosulfate/3-mercaptopyruvate sulfurtransferase: CX676_16830.
* L-Homoserine => O-Succinyl-L-homoserine. Succinyl-CoA + L-Homoserine <=> CoA + O-Succinyl-L-homoserine (R01777, EC 2.3.1.46). Catalysed by homoserine O-acetyltransferase/O-succinyltransferase: CX676_06985; homoserine O-succinyltransferase/O-acetyltransferase: CX676_04315.

[Other genes on the map]
* CX676_08725: sulfate transporter subunit [K23163]
* cysT (CX676_08730): sulfate ABC transporter permease subunit CysT [K02046]
* cysW (CX676_08735): sulfate ABC transporter permease subunit CysW [K02047]
* CX676_08740: putative 2-aminoethylphosphonate ABC transporter ATP-binding protein [K02045; EC 7.3.2.3]

[Modules complete in this genome]
* Cysteine biosynthesis, serine => cysteine (M00021)
